Glycolate biosynthesis in Photobacterium marinum

Class: Organic acid metabolism. Proteins placed by automatic annotation (unreviewed entries).

Sub-pathway: glycolate from 2-phosphoglycolate
Step 1 of 1: phosphoglycolate phosphatase (EC 3.1.3.18). Genes: C942_03009 (L8J4X9)
  2-phosphoglycolate + H2O = glycolate + phosphate [RHEA:14369]
